Fatty acid beta-oxidation in Filimonas lacunae

Class: Lipid metabolism. Proteins placed by automatic annotation (unreviewed entries).

Member: 3-hydroxyacyl-CoA dehydrogenase (EC 1.1.1.35). Genes: SAMN05421788_101297 (A0A173MMH0)
  a (3S)-3-hydroxyacyl-CoA + NAD(+) = a 3-oxoacyl-CoA + NADH + H(+) [RHEA:22432]
